Organism: Yoonia ponticola. Proteins placed by automatic annotation (unreviewed entries).

Sub-pathway: 5-phospho-alpha-D-ribose 1-diphosphate from D-ribose 5-phosphate (route I)
Step 1 of 1: ribose-phosphate diphosphokinase (EC 2.7.6.1). Genes: prs (FHS72_002296, A0A7W9F079)
  D-ribose 5-phosphate + ATP = 5-phospho-alpha-D-ribose 1-diphosphate + AMP + H(+) [RHEA:15609]

Not placed at a step:
Member: phosphopentomutase (EC 5.4.2.7). Genes: deoB (FHS72_002140, A0A7W9EYB1)
  alpha-D-ribose 1-phosphate = D-ribose 5-phosphate [RHEA:18793]
  2-deoxy-alpha-D-ribose 1-phosphate = 2-deoxy-D-ribose 5-phosphate [RHEA:27658]

Pathway: 5-phospho-alpha-D-ribose 1-diphosphate biosynthesis (metabolic intermediate biosynthesis) in Yoonia ponticola.
